Pyrimidine biosynthesis in Methanomassiliicoccaceae archaeon DOK

Genome GCA_009911715.1 (Thermoplasmatota); 9 of 10 orthologous groups present.

- PyrB, Asparta (COG0540; Hte carbamoyltransferase, catalytic subunit): JS82_02030 (QHK16971.1, 311 aa)
- AllB, Dihydroorotase (COG0044; EC 3.5.2.3): JS82_01660 (QHK16904.1, 421 aa)
- PyrD, Dihydroorotate dehydrogenase (COG0167; EC 1.3.5.2): JS82_03700 (QHK17257.1, 301 aa)
- PyrE, Orotate phosphoribosyltransferase (COG0461; EC 2.4.2.10): JS82_01195 (QHK16823.1, 175 aa)
- PyrF, Orotidine-5'-phosphate decarboxylase (COG0284; EC 4.1.1.23): JS82_09170 (QHK18260.1, 214 aa)
- Adk, Adenylate kinase (COG0563; EC 2.7.4.3): JS82_01565 (QHK16888.1, 208 aa)
- PyrH, Uridylate kinase (COG0528; EC 2.7.4.22): JS82_01505 (QHK16877.1, 247 aa)
- Ndk, Nucleoside diphosphate kinase (COG0105; EC 2.7.4.6): JS82_09330 (QHK18447.1, 149 aa)
- PyrG, CTP synthase (UTP-ammonia lyase) (COG0504; EC 6.3.4.2): JS82_07635 (QHK17985.1, 538 aa)
Not found in this genome: PyrC (COG0418)
